Butanoate metabolism - Kalymmatonema gypsitolerans
KEGG pathway scys00650
Organism: Kalymmatonema gypsitolerans (Prokaryotes > Bacteria > Cyanobacteriota > Kalymmatonema)
Derived from the reference map by orthology, which does not show that the pathway is active here.
Only part of this genome's gene assignments is listed here.
Class: Metabolism > Carbohydrate metabolism

Reactions
- Acetyl-CoA <=> Acetoacetyl-CoA. 2 Acetyl-CoA <=> CoA + Acetoacetyl-CoA (R00238, EC 2.3.1.9). Catalysed by acetyl-CoA C-acetyltransferase: NIES4073_12480.
- Succinate semialdehyde => Succinate. Succinate semialdehyde + NAD+ + H2O <=> Succinate + NADH + H+ (R00713, EC 1.2.1.16). Catalysed by succinate-semialdehyde dehydrogenase / glutarate-semialdehyde dehydrogenase: NIES4073_41240.
- Succinate semialdehyde => Succinate. Succinate semialdehyde + NADP+ + H2O <=> Succinate + NADPH + H+ (R00714, EC 1.2.1.16, 1.2.1.79). Catalysed by succinate-semialdehyde dehydrogenase / glutarate-semialdehyde dehydrogenase: NIES4073_41240.
- Succinate <=> Fumarate. Quinone + Succinate <=> Hydroquinone + Fumarate (R02164, EC 1.3.5.1). Catalysed by succinate dehydrogenase flavoprotein subunit: NIES4073_62910; succinate dehydrogenase iron-sulfur subunit: NIES4073_79610; succinate dehydrogenase cytochrome b subunit: NIES4073_40040.
- Pyruvate => (S)-2-Acetolactate. (S)-2-Acetolactate + CO2 <=> 2 Pyruvate (R00226, EC 2.2.1.6). Catalysed by acetolactate synthase I/II/III large subunit: NIES4073_23990, NIES4073_35210, NIES4073_41230; acetolactate synthase I/III small subunit: NIES4073_59730.
- Pyruvate => Acetyl-CoA. 2 Reduced ferredoxin + Acetyl-CoA + CO2 + 2 H+ <=> 2 Oxidized ferredoxin + Pyruvate + CoA (R01196, EC 1.2.7.1). Catalysed by pyruvate-ferredoxin/flavodoxin oxidoreductase: NIES4073_47410.
- (S)-3-Hydroxybutanoyl-CoA <=> Acetoacetyl-CoA. (S)-3-Hydroxybutanoyl-CoA + NADP+ <=> Acetoacetyl-CoA + NADPH + H+ (R01976, EC 1.1.1.157). Catalysed by 3-hydroxybutyryl-CoA dehydrogenase: NIES4073_17860.
